Amino acids and related molecules in Arsenicicoccus bolidensis DSM 15745
Subsystem of EMBL GEMs Arsenicicoccus bolidensis DSM 15745, a genome-scale metabolic model of Arsenicicoccus bolidensis DSM 15745. It holds 4 reactions and 3 genes.
The model file names no subsystems; reactions are grouped by the subsystem or pathway that their identifiers have in BiGG, VMH, KEGG or MetaCyc, so a group may be only a fragment of its pathway.

reaction | equation | compartment | EC | gene rule | PMID
Gamma glutamyltransferase | Reduced glutathione + H2O <=> Cys-Gly + L-Glutamate | extracellular space | 3.4.19, 3.4.19.13 | WP_029212602.1 | -
Imidazolonepropionase | H2O + 4-Imidazolone-5-propanoate => N-Formimidoyl-L-glutamate | cytosol | 3.5.2, 3.5.2.7 | WP_029211974.1 | -
Ornithine transaminase | 2-Oxoglutarate + L Ornithine => L-Glutamate + L-Glutamate 5-semialdehyde | cytosol | 2.6.1.13 | WP_029210294.1 | -
Ornithine transacetylase | N2-Acetyl-L-ornithine + L-Glutamate <=> N-Acetyl-L-glutamate + L Ornithine | cytosol | 2.3.1.35 | - | -

Genes: WP_029212602.1, WP_029211974.1, WP_029210294.1